A KEGG organism pathway
Organism: Pseudoleptotrichia goodfellowii (Prokaryotes > Bacteria > Fusobacteriota > Pseudoleptotrichia)
Genes are placed on KEGG's reference pathway by orthology. The organism may not use every step.

Reaction sequence 1
(1) Pyruvate => (S)-2-Acetolactate. (S)-2-Acetolactate + CO2 <=> 2 Pyruvate (R00226, EC 2.2.1.6). Catalysed by acetolactate synthase I/II/III large subunit: JCM16774_0697; acetolactate synthase I/III small subunit: JCM16774_0698.
(2) (S)-2-Acetolactate <=> 3-Hydroxy-3-methyl-2-oxobutanoic acid (R05071, EC 1.1.1.86). Catalysed by ketol-acid reductoisomerase: JCM16774_0709.
(3) 3-Hydroxy-3-methyl-2-oxobutanoic acid <=> (R)-2,3-Dihydroxy-3-methylbutanoate. (R)-2,3-Dihydroxy-3-methylbutanoate + NADP+ <=> 3-Hydroxy-3-methyl-2-oxobutanoic acid + NADPH + H+ (R04440, EC 1.1.1.86). Catalysed by ketol-acid reductoisomerase: JCM16774_0709.
* Alternative to steps 2-3: (S)-2-Acetolactate => (R)-2,3-Dihydroxy-3-methylbutanoate. (R)-2,3-Dihydroxy-3-methylbutanoate + NADP+ <=> (S)-2-Acetolactate + NADPH + H+ (R04439, EC 1.1.1.86). Catalysed by ketol-acid reductoisomerase: JCM16774_0709.
(4) (R)-2,3-Dihydroxy-3-methylbutanoate => 3-Methyl-2-oxobutanoic acid. (R)-2,3-Dihydroxy-3-methylbutanoate <=> 3-Methyl-2-oxobutanoic acid + H2O (R04441, EC 4.2.1.9). Catalysed by dihydroxy-acid dehydratase: JCM16774_0695.
(5) 3-Methyl-2-oxobutanoic acid => L-Valine. L-Valine + 2-Oxoglutarate <=> 3-Methyl-2-oxobutanoic acid + L-Glutamate (R01214, EC 2.6.1.42). Catalysed by branched-chain amino acid aminotransferase: JCM16774_1639.
(6) New starting compound: 2-Oxobutanoate => (S)-2-Aceto-2-hydroxybutanoate. Pyruvate + 2-Oxobutanoate <=> (S)-2-Aceto-2-hydroxybutanoate + CO2 (R08648, EC 2.2.1.6). Catalysed by acetolactate synthase I/II/III large subunit: JCM16774_0697; acetolactate synthase I/III small subunit: JCM16774_0698.
(7) (S)-2-Aceto-2-hydroxybutanoate <=> (R)-3-Hydroxy-3-methyl-2-oxopentanoate (R05069, EC 1.1.1.86). Catalysed by ketol-acid reductoisomerase: JCM16774_0709.
(8) (R)-3-Hydroxy-3-methyl-2-oxopentanoate <=> (R)-2,3-Dihydroxy-3-methylpentanoate. (R)-2,3-Dihydroxy-3-methylpentanoate + NADP+ <=> (R)-3-Hydroxy-3-methyl-2-oxopentanoate + NADPH + H+ (R05068, EC 1.1.1.86). Catalysed by ketol-acid reductoisomerase: JCM16774_0709.
(9) (R)-2,3-Dihydroxy-3-methylpentanoate => (S)-3-Methyl-2-oxopentanoic acid. (R)-2,3-Dihydroxy-3-methylpentanoate <=> (S)-3-Methyl-2-oxopentanoic acid + H2O (R05070, EC 4.2.1.9). Catalysed by dihydroxy-acid dehydratase: JCM16774_0695.
(10) (S)-3-Methyl-2-oxopentanoic acid => L-Isoleucine. L-Isoleucine + 2-Oxoglutarate <=> (S)-3-Methyl-2-oxopentanoic acid + L-Glutamate (R02199, EC 2.6.1.42). Catalysed by branched-chain amino acid aminotransferase: JCM16774_1639.

Reaction sequence 2
(1) 3-Methyl-2-oxobutanoic acid + Acetyl-CoA => alpha-Isopropylmalate. alpha-Isopropylmalate + CoA <=> Acetyl-CoA + 3-Methyl-2-oxobutanoic acid + H2O (R01213, EC 2.3.3.13). Catalysed by 2-isopropylmalate synthase: JCM16774_0699.
(2) alpha-Isopropylmalate <=> (2R,3S)-3-Isopropylmalate. alpha-Isopropylmalate <=> 2-Isopropylmaleate + H2O (R03968, EC 4.2.1.33). Catalysed by 3-isopropylmalate/(R)-2-methylmalate dehydratase large subunit: JCM16774_0702; 3-isopropylmalate/(R)-2-methylmalate dehydratase small subunit: JCM16774_0703. Then: (2R,3S)-3-Isopropylmalate <=> 2-Isopropylmaleate + H2O (R04001, EC 4.2.1.33). Catalysed by 3-isopropylmalate/(R)-2-methylmalate dehydratase large subunit: JCM16774_0702; 3-isopropylmalate/(R)-2-methylmalate dehydratase small subunit: JCM16774_0703.
(3) (2R,3S)-3-Isopropylmalate => 4-Methyl-2-oxopentanoate. (2R,3S)-3-Isopropylmalate + NAD+ <=> (2S)-2-Isopropyl-3-oxosuccinate + NADH + H+ (R04426, EC 1.1.1.85). Catalysed by 3-isopropylmalate dehydrogenase: JCM16774_0707. Then: 4-Methyl-2-oxopentanoate + CO2 <=> (2S)-2-Isopropyl-3-oxosuccinate (R01652). Non-enzymatic.

Reaction sequence 3 (genes listed for only part of it)
(1) Pyruvate => (R)-2-Methylmalate. Reaction R07399. No gene is listed for this step.
(2) (R)-2-Methylmalate => 2-Methylmaleate. (R)-2-Methylmalate <=> 2-Methylmaleate + H2O (R03896, EC 4.2.1.35). Catalysed by 3-isopropylmalate/(R)-2-methylmalate dehydratase large subunit: JCM16774_0702; 3-isopropylmalate/(R)-2-methylmalate dehydratase small subunit: JCM16774_0703.
(3) 2-Methylmaleate => D-erythro-3-Methylmalate. 2-Methylmaleate + H2O <=> D-erythro-3-Methylmalate (R03898, EC 4.2.1.35). Catalysed by 3-isopropylmalate/(R)-2-methylmalate dehydratase large subunit: JCM16774_0702; 3-isopropylmalate/(R)-2-methylmalate dehydratase small subunit: JCM16774_0703.
(4) D-erythro-3-Methylmalate => 2-Oxobutanoate. 2-Oxobutanoate + CO2 + NADH + H+ <=> D-erythro-3-Methylmalate + NAD+ (R00994, EC 1.1.1.85). Catalysed by 3-isopropylmalate dehydrogenase: JCM16774_0707.

Further reactions
* L-Threonine => 2-Oxobutanoate. L-Threonine <=> 2-Oxobutanoate + Ammonia (R00996, EC 4.3.1.19). Catalysed by threonine dehydratase: ilvA1 (JCM16774_0696).
* L-Leucine <=> 4-Methyl-2-oxopentanoate. L-Leucine + 2-Oxoglutarate <=> 4-Methyl-2-oxopentanoate + L-Glutamate (R01090, EC 2.6.1.42). Catalysed by branched-chain amino acid aminotransferase: JCM16774_1639.

The pathway described above: Valine, leucine and isoleucine biosynthesis - Pseudoleptotrichia goodfellowii
KEGG pathway lgo00290
Class: Metabolism > Amino acid metabolism

Modules complete in this genome
* Valine/isoleucine biosynthesis, pyruvate => valine / 2-oxobutanoate => isoleucine (M00019)
* Isoleucine biosynthesis, threonine => 2-oxobutanoate => isoleucine (M00570)
* Leucine biosynthesis, 2-oxoisovalerate => 2-oxoisocaproate (M00432)
